Organism: Manihot esculenta
Source: MapMan bin assignment (MapMan store resource 540)

Genes assigned to this bin (1):
- LOC110626671 (outer envelope pore protein 37, chloroplastic)

MapMan bin: Solute transport > porins > outer membrane porin (OEP37)
Identifier: 24.4.5
Parent bin: Solute transport > porins
